Phosphatidylethanolamine biosynthesis in Limoniibacter endophyticus

Class: Phospholipid metabolism. Proteins placed by automatic annotation (unreviewed entries).

Sub-pathway: phosphatidylethanolamine from CDP-diacylglycerol
Step 2 of 2: phosphatidylserine decarboxylase (EC 4.1.1.65). Genes: psd (GCM10010136_14080, A0A8J3DR83)
  a 1,2-diacyl-sn-glycero-3-phospho-L-serine + H(+) = a 1,2-diacyl-sn-glycero-3-phosphoethanolamine + CO2 [RHEA:20828]
